Organism: Ananas comosus
Source: MapMan bin assignment (PLAZA 5.0)

Genes assigned to this bin (1):
- Aco014862

MapMan bin: Vesicle trafficking > post-Golgi trafficking > clathrin coated vesicle (CCV) machinery > AP-5 cargo adaptor complex > large subunit zeta (AP5Z)
Identifier: 22.3.1.6.1
Parent bin: Vesicle trafficking > post-Golgi trafficking > clathrin coated vesicle (CCV) machinery > AP-5 cargo adaptor complex
